Tetrahydrofolate biosynthesis in endosymbiont of Galathealinum brachiosum

Class: Cofactor biosynthesis. Proteins placed by automatic annotation (unreviewed entries).

Sub-pathway: 2-amino-4-hydroxy-6-hydroxymethyl-7,8-dihydropteridine diphosphate from 7,8-dihydroneopterin triphosphate
Step 3 of 4: dihydroneopterin aldolase (EC 4.1.2.25); 7,8-dihydroneopterin epimerase (EC 5.1.99.8). Genes: folB (DIZ80_11920, A0A370DDN6)
  7,8-dihydroneopterin = 6-hydroxymethyl-7,8-dihydropterin + glycolaldehyde [RHEA:10540]
  7,8-dihydroneopterin = 7,8-dihydromonapterin [RHEA:45328]

Sub-pathway: 7,8-dihydrofolate from 2-amino-4-hydroxy-6-hydroxymethyl-7,8-dihydropteridine diphosphate and 4-aminobenzoate
Step 1 of 2: dihydropteroate synthase (EC 2.5.1.15). Genes: folP (DIZ80_13890, A0A370D8F0)
  (7,8-dihydropterin-6-yl)methyl diphosphate + 4-aminobenzoate = 7,8-dihydropteroate + diphosphate [RHEA:19949]
Step 2 of 2: tetrahydrofolate synthase (EC 6.3.2.17); dihydrofolate synthase (EC 6.3.2.12). Genes: DIZ80_05105 (A0A370DKC6)
  (6S)-5,6,7,8-tetrahydrofolyl-(gamma-L-Glu)(n) + L-glutamate + ATP = (6S)-5,6,7,8-tetrahydrofolyl-(gamma-L-Glu)(n+1) + ADP + phosphate + H(+) [RHEA:10580]
  7,8-dihydropteroate + L-glutamate + ATP = 7,8-dihydrofolate + ADP + phosphate + H(+) [RHEA:23584]
  (6R)-5,10-methylenetetrahydrofolyl-(gamma-L-Glu)(n) + L-glutamate + ATP = (6R)-5,10-methylenetetrahydrofolyl-(gamma-L-Glu)(n+1) + ADP + phosphate + H(+) [RHEA:51912]
  10-formyltetrahydrofolyl-(gamma-L-Glu)(n) + L-glutamate + ATP = 10-formyltetrahydrofolyl-(gamma-L-Glu)(n+1) + ADP + phosphate + H(+) [RHEA:51904]

Sub-pathway: 5,6,7,8-tetrahydrofolate from 7,8-dihydrofolate
Step 1 of 1: dihydrofolate reductase (EC 1.5.1.3). Genes: DIZ80_16540 (A0A370DBB5)
  (6S)-5,6,7,8-tetrahydrofolate + NADP(+) = 7,8-dihydrofolate + NADPH + H(+) [RHEA:15009]

Not placed at a step:
Other members. Genes: folK (DIZ80_14095, A0A370D9Y0), folK (DIZ80_11925, A0A370DF22)
